Zpz_sc00036.1.g00250.1.am.mk targets (part 6 of 7)
Zoysia pacifica, PlantRegMap

Method: promoter motif matches that lie in conserved elements or pass the FunTFBS conservation filter

Targets with a motif in a conserved element, continued:
Zpz_sc01657.1.g00080.1.am.mk, Zpz_sc01657.1.g00150.1.sm.mkhc, Zpz_sc01657.1.g00190.1.am.mk, Zpz_sc01658.1.g00090.1.am.mkhc, Zpz_sc01658.1.g00100.1.am.mk, Zpz_sc01658.1.g00120.1.sm.mkhc, Zpz_sc01660.1.g00030.1.sm.mkhc, Zpz_sc01660.1.g00110.1.sm.mk, Zpz_sc01660.1.g00120.1.sm.mkhc, Zpz_sc01662.1.g00120.1.sm.mkhc, Zpz_sc01662.1.g00140.1.am.mk, Zpz_sc01662.1.g00150.1.sm.mkhc, Zpz_sc01662.1.g00160.1.sm.mk, Zpz_sc01662.1.g00210.1.am.mk, Zpz_sc01662.1.g00220.1.am.mk, Zpz_sc01668.1.g00130.1.sm.mk, Zpz_sc01668.1.g00150.1.sm.mkhc, Zpz_sc01671.1.g00030.1.sm.mk, Zpz_sc01671.1.g00040.1.sm.mkhc, Zpz_sc01671.1.g00100.1.sm.mkhc, Zpz_sc01676.1.g00120.1.sm.mkhc, Zpz_sc01676.1.g00170.1.sm.mk, Zpz_sc01677.1.g00080.1.sm.mk, Zpz_sc01679.1.g00020.1.am.mk, Zpz_sc01680.1.g00060.1.am.mk,
Zpz_sc01680.1.g00070.1.am.mk, Zpz_sc01680.1.g00080.1.am.mk, Zpz_sc01681.1.g00020.1.sm.mkhc, Zpz_sc01681.1.g00050.1.sm.mk, Zpz_sc01681.1.g00110.1.sm.mkhc, Zpz_sc01681.1.g00170.1.am.mkhc, Zpz_sc01682.1.g00070.1.am.mk, Zpz_sc01682.1.g00080.1.sm.mk, Zpz_sc01682.1.g00090.1.am.mk, Zpz_sc01683.1.g00020.1.sm.mkhc, Zpz_sc01685.1.g00080.1.sm.mkhc, Zpz_sc01686.1.g00030.1.am.mkhc, Zpz_sc01686.1.g00130.1.sm.mk, Zpz_sc01687.1.g00140.1.sm.mkhc, Zpz_sc01687.1.g00150.1.sm.mkhc, Zpz_sc01689.1.g00090.1.sm.mkhc, Zpz_sc01689.1.g00120.1.sm.mk, Zpz_sc01689.1.g00140.1.am.mkhc, Zpz_sc01689.1.g00150.1.sm.mkhc, Zpz_sc01689.1.g00190.1.am.mk, Zpz_sc01694.1.g00020.1.sm.mkhc, Zpz_sc01694.1.g00050.1.sm.mkhc, Zpz_sc01695.1.g00050.1.am.mk, Zpz_sc01695.1.g00060.1.am.mk, Zpz_sc01696.1.g00150.1.sm.mk,
Zpz_sc01696.1.g00180.1.am.mk, Zpz_sc01697.1.g00070.1.am.mkhc, Zpz_sc01699.1.g00030.1.am.mkhc, Zpz_sc01700.1.g00070.1.sm.mk, Zpz_sc01700.1.g00080.1.am.mk, Zpz_sc01700.1.g00100.1.am.mk, Zpz_sc01702.1.g00030.1.sm.mk, Zpz_sc01702.1.g00060.1.am.mk, Zpz_sc01703.1.g00090.1.sm.mkhc, Zpz_sc01705.1.g00010.1.am.mk, Zpz_sc01705.1.g00030.1.sm.mk, Zpz_sc01705.1.g00050.1.sm.mk, Zpz_sc01706.1.g00120.1.sm.mkhc, Zpz_sc01706.1.g00150.1.sm.mk, Zpz_sc01707.1.g00130.1.am.mk, Zpz_sc01708.1.g00020.1.sm.mkhc, Zpz_sc01708.1.g00030.1.am.mk, Zpz_sc01708.1.g00040.1.am.mk, Zpz_sc01708.1.g00110.1.am.mk, Zpz_sc01709.1.g00030.1.am.mk, Zpz_sc01709.1.g00120.1.sm.mk, Zpz_sc01710.1.g00050.1.sm.mk, Zpz_sc01711.1.g00040.1.am.mk, Zpz_sc01711.1.g00060.1.sm.mkhc, Zpz_sc01711.1.g00090.1.am.mk,
Zpz_sc01712.1.g00050.1.am.mk, Zpz_sc01712.1.g00080.1.sm.mkhc, Zpz_sc01712.1.g00140.1.am.mk, Zpz_sc01713.1.g00020.1.am.mkhc, Zpz_sc01713.1.g00090.1.am.mk, Zpz_sc01713.1.g00100.1.am.mk, Zpz_sc01713.1.g00110.1.am.mk, Zpz_sc01714.1.g00030.1.sm.mk, Zpz_sc01714.1.g00110.1.sm.mkhc, Zpz_sc01714.1.g00120.1.am.mk, Zpz_sc01716.1.g00160.1.am.mkhc, Zpz_sc01716.1.g00180.1.sm.mkhc, Zpz_sc01717.1.g00060.1.am.mk, Zpz_sc01719.1.g00090.1.sm.mkhc, Zpz_sc01720.1.g00020.1.am.mkhc, Zpz_sc01720.1.g00200.1.es.mkhc, Zpz_sc01722.1.g00010.1.am.mkhc, Zpz_sc01722.1.g00040.1.sm.mkhc, Zpz_sc01722.1.g00060.1.sm.mk, Zpz_sc01723.1.g00080.1.sm.mkhc, Zpz_sc01723.1.g00120.1.sm.mk, Zpz_sc01724.1.g00030.1.sm.mkhc, Zpz_sc01724.1.g00080.1.sm.mkhc, Zpz_sc01725.1.g00030.1.am.mk, Zpz_sc01727.1.g00080.1.sm.mk,
Zpz_sc01727.1.g00090.1.am.mk, Zpz_sc01729.1.g00040.1.sm.mkhc, Zpz_sc01729.1.g00060.1.sm.mk, Zpz_sc01729.1.g00120.1.sm.mk, Zpz_sc01729.1.g00130.1.am.mk, Zpz_sc01729.1.g00150.1.sm.mkhc, Zpz_sc01730.1.g00100.1.sm.mk, Zpz_sc01731.1.g00010.1.am.mk, Zpz_sc01731.1.g00020.1.am.mk, Zpz_sc01732.1.g00070.1.am.mk, Zpz_sc01733.1.g00030.1.sm.mkhc, Zpz_sc01733.1.g00110.1.sm.mk, Zpz_sc01733.1.g00120.1.sm.mkhc, Zpz_sc01734.1.g00070.1.sm.mkhc, Zpz_sc01736.1.g00040.1.sm.mkhc, Zpz_sc01740.1.g00040.1.sm.mk, Zpz_sc01740.1.g00110.1.sm.mk, Zpz_sc01745.1.g00160.1.sm.mkhc, Zpz_sc01746.1.g00050.1.am.mk, Zpz_sc01746.1.g00060.1.am.mk, Zpz_sc01746.1.g00080.1.sm.mk, Zpz_sc01749.1.g00060.1.am.mk, Zpz_sc01751.1.g00010.1.sm.mkhc, Zpz_sc01753.1.g00050.1.sm.mkhc, Zpz_sc01761.1.g00020.1.sm.mk,
Zpz_sc01761.1.g00080.1.am.mk, Zpz_sc01762.1.g00010.1.am.mk, Zpz_sc01762.1.g00020.1.am.mk, Zpz_sc01762.1.g00080.1.sm.mkhc, Zpz_sc01762.1.g00110.1.sm.mk, Zpz_sc01762.1.g00120.1.sm.mk, Zpz_sc01769.1.g00010.1.am.mk, Zpz_sc01770.1.g00020.1.sm.mk, Zpz_sc01770.1.g00070.1.am.mk, Zpz_sc01770.1.g00100.1.sm.mk, Zpz_sc01770.1.g00110.1.sm.mkhc, Zpz_sc01770.1.g00130.1.sm.mkhc, Zpz_sc01771.1.g00050.1.sm.mkhc, Zpz_sc01771.1.g00100.1.sm.mk, Zpz_sc01771.1.g00110.1.sm.mkhc, Zpz_sc01771.1.g00120.1.sm.mkhc, Zpz_sc01773.1.g00070.1.sm.mkhc, Zpz_sc01774.1.g00020.1.sm.mkhc, Zpz_sc01775.1.g00010.1.am.mk, Zpz_sc01776.1.g00050.1.sm.mkhc, Zpz_sc01782.1.g00010.1.sm.mk, Zpz_sc01782.1.g00050.1.sm.mk, Zpz_sc01783.1.g00080.1.sm.mkhc, Zpz_sc01784.1.g00090.1.sm.mkhc, Zpz_sc01785.1.g00120.1.sm.mkhc,
Zpz_sc01785.1.g00130.1.sm.mkhc, Zpz_sc01785.1.g00160.1.am.mk, Zpz_sc01789.1.g00050.1.sm.mk, Zpz_sc01789.1.g00060.1.sm.mkhc, Zpz_sc01789.1.g00120.1.sm.mk, Zpz_sc01790.1.g00040.1.am.mk, Zpz_sc01790.1.g00080.1.am.mk, Zpz_sc01793.1.g00140.1.sm.mkhc, Zpz_sc01795.1.g00020.1.sm.mk, Zpz_sc01795.1.g00050.1.am.mk, Zpz_sc01796.1.g00020.1.sm.mkhc, Zpz_sc01796.1.g00130.1.sm.mkhc, Zpz_sc01799.1.g00070.1.sm.mk, Zpz_sc01801.1.g00090.1.am.mkhc, Zpz_sc01802.1.g00070.1.am.mkhc, Zpz_sc01803.1.g00150.1.sm.mk, Zpz_sc01805.1.g00020.1.sm.mkhc, Zpz_sc01805.1.g00040.1.sm.mk, Zpz_sc01808.1.g00040.1.es.mkhc, Zpz_sc01808.1.g00070.1.sm.mkhc, Zpz_sc01808.1.g00100.1.sm.mkhc, Zpz_sc01811.1.g00110.1.sm.mk, Zpz_sc01812.1.g00060.1.am.mkhc, Zpz_sc01815.1.g00110.1.sm.mkhc, Zpz_sc01815.1.g00120.1.sm.mk,
Zpz_sc01817.1.g00030.1.am.mk, Zpz_sc01819.1.g00090.1.sm.mk, Zpz_sc01819.1.g00100.1.sm.mkhc, Zpz_sc01821.1.g00030.1.sm.mkhc, Zpz_sc01822.1.g00080.1.sm.mkhc, Zpz_sc01822.1.g00130.1.am.mk, Zpz_sc01825.1.g00080.1.sm.mk, Zpz_sc01825.1.g00090.1.sm.mkhc, Zpz_sc01826.1.g00020.1.am.mk, Zpz_sc01826.1.g00060.1.sm.mkhc, Zpz_sc01827.1.g00060.1.am.mkhc, Zpz_sc01827.1.g00090.1.sm.mkhc, Zpz_sc01827.1.g00100.1.am.mk, Zpz_sc01827.1.g00120.1.sm.mk, Zpz_sc01827.1.g00130.1.sm.mk, Zpz_sc01828.1.g00080.1.am.mk, Zpz_sc01829.1.g00060.1.sm.mk, Zpz_sc01829.1.g00070.1.sm.mkhc, Zpz_sc01833.1.g00030.1.am.mk, Zpz_sc01837.1.g00010.1.am.mk, Zpz_sc01837.1.g00090.1.sm.mk, Zpz_sc01838.1.g00080.1.am.mk, Zpz_sc01840.1.g00040.1.sm.mkhc, Zpz_sc01841.1.g00040.1.sm.mkhc, Zpz_sc01844.1.g00020.1.am.mk,
Zpz_sc01844.1.g00030.1.am.mk, Zpz_sc01845.1.g00020.1.sm.mk, Zpz_sc01845.1.g00050.1.am.mk, Zpz_sc01845.1.g00060.1.sm.mkhc, Zpz_sc01846.1.g00130.1.am.mk, Zpz_sc01846.1.g00140.1.am.mk, Zpz_sc01846.1.g00150.1.am.mkhc, Zpz_sc01846.1.g00160.1.am.mk, Zpz_sc01850.1.g00130.1.sm.mkhc, Zpz_sc01852.1.g00050.1.am.mkhc, Zpz_sc01852.1.g00060.1.sm.mk, Zpz_sc01852.1.g00070.1.am.mk, Zpz_sc01855.1.g00060.1.sm.mkhc, Zpz_sc01856.1.g00040.1.sm.mkhc, Zpz_sc01857.1.g00080.1.sm.mk, Zpz_sc01857.1.g00090.1.sm.mkhc, Zpz_sc01860.1.g00090.1.es.mkhc, Zpz_sc01860.1.g00110.1.sm.mk, Zpz_sc01862.1.g00070.1.sm.mkhc, Zpz_sc01862.1.g00120.1.sm.mkhc, Zpz_sc01862.1.g00160.1.am.mk, Zpz_sc01862.1.g00170.1.am.mkhc, Zpz_sc01864.1.g00020.1.am.mk, Zpz_sc01864.1.g00100.1.am.mk, Zpz_sc01866.1.g00010.1.sm.mkhc,
Zpz_sc01866.1.g00130.1.sm.mkhc, Zpz_sc01870.1.g00050.1.am.mk, Zpz_sc01871.1.g00040.1.sm.mk, Zpz_sc01871.1.g00060.1.am.mk, Zpz_sc01871.1.g00070.1.sm.mkhc, Zpz_sc01871.1.g00140.1.am.mk, Zpz_sc01871.1.g00160.1.sm.mkhc, Zpz_sc01872.1.g00120.1.am.mkhc, Zpz_sc01879.1.g00040.1.sm.mkhc, Zpz_sc01879.1.g00130.1.sm.mk, Zpz_sc01879.1.g00180.1.sm.mkhc, Zpz_sc01880.1.g00090.1.sm.mk, Zpz_sc01882.1.g00080.1.sm.mkhc, Zpz_sc01882.1.g00090.1.am.mkhc, Zpz_sc01882.1.g00100.1.sm.mkhc, Zpz_sc01882.1.g00110.1.sm.mkhc, Zpz_sc01883.1.g00040.1.sm.mk, Zpz_sc01884.1.g00160.1.am.mk, Zpz_sc01885.1.g00010.1.sm.mk, Zpz_sc01885.1.g00040.1.sm.mkhc, Zpz_sc01886.1.g00100.1.sm.mk, Zpz_sc01888.1.g00010.1.am.mk, Zpz_sc01892.1.g00030.1.sm.mk, Zpz_sc01893.1.g00140.1.am.mk, Zpz_sc01894.1.g00170.1.sm.mkhc,
Zpz_sc01897.1.g00050.1.sm.mk, Zpz_sc01898.1.g00080.1.sm.mkhc, Zpz_sc01901.1.g00110.1.sm.mkhc, Zpz_sc01901.1.g00170.1.sm.mkhc, Zpz_sc01903.1.g00070.1.am.mk, Zpz_sc01905.1.g00020.1.sm.mkhc, Zpz_sc01906.1.g00070.1.am.mk, Zpz_sc01907.1.g00010.1.sm.mkhc, Zpz_sc01912.1.g00070.1.sm.mkhc, Zpz_sc01913.1.g00040.1.sm.mkhc, Zpz_sc01914.1.g00090.1.sm.mkhc, Zpz_sc01914.1.g00140.1.am.mk, Zpz_sc01915.1.g00010.1.sm.mkhc, Zpz_sc01915.1.g00130.1.am.mk, Zpz_sc01915.1.g00140.1.am.mk, Zpz_sc01916.1.g00100.1.sm.mkhc, Zpz_sc01919.1.g00180.1.sm.mk, Zpz_sc01921.1.g00080.1.sm.mkhc, Zpz_sc01922.1.g00020.1.sm.mk, Zpz_sc01925.1.g00080.1.sm.mkhc, Zpz_sc01930.1.g00090.1.sm.mk, Zpz_sc01931.1.g00040.1.sm.mkhc, Zpz_sc01932.1.g00100.1.sm.mkhc, Zpz_sc01933.1.g00080.1.sm.mk, Zpz_sc01935.1.g00020.1.am.mk,
Zpz_sc01937.1.g00150.1.sm.mkhc, Zpz_sc01944.1.g00030.1.sm.mkhc, Zpz_sc01944.1.g00050.1.sm.mkhc, Zpz_sc01945.1.g00030.1.sm.mk, Zpz_sc01945.1.g00040.1.sm.mkhc, Zpz_sc01948.1.g00010.1.sm.mk, Zpz_sc01948.1.g00080.1.sm.mkhc, Zpz_sc01951.1.g00040.1.sm.mkhc, Zpz_sc01955.1.g00010.1.am.mk, Zpz_sc01955.1.g00060.1.sm.mkhc, Zpz_sc01957.1.g00010.1.am.mk, Zpz_sc01957.1.g00030.1.sm.mkhc, Zpz_sc01957.1.g00050.1.sm.mk, Zpz_sc01962.1.g00060.1.sm.mk, Zpz_sc01963.1.g00150.1.sm.mkhc, Zpz_sc01963.1.g00160.1.sm.mkhc, Zpz_sc01963.1.g00170.1.sm.mk, Zpz_sc01964.1.g00020.1.am.mk, Zpz_sc01964.1.g00050.1.am.mk, Zpz_sc01966.1.g00110.1.am.mk, Zpz_sc01966.1.g00150.1.sm.mkhc, Zpz_sc01970.1.g00020.1.am.mkhc, Zpz_sc01971.1.g00090.1.sm.mk, Zpz_sc01972.1.g00090.1.am.mk, Zpz_sc01974.1.g00020.1.am.mk,
Zpz_sc01976.1.g00020.1.am.mkhc, Zpz_sc01977.1.g00010.1.am.mk, Zpz_sc01978.1.g00090.1.sm.mk, Zpz_sc01978.1.g00120.1.sm.mkhc, Zpz_sc01979.1.g00050.1.sm.mk, Zpz_sc01982.1.g00050.1.sm.mkhc, Zpz_sc01982.1.g00100.1.am.mk, Zpz_sc01986.1.g00010.1.am.mk, Zpz_sc01986.1.g00050.1.sm.mkhc, Zpz_sc01986.1.g00070.1.am.mk, Zpz_sc01988.1.g00050.1.sm.mkhc, Zpz_sc01988.1.g00130.1.sm.mkhc, Zpz_sc01988.1.g00140.1.am.mk, Zpz_sc01989.1.g00030.1.es.mkhc, Zpz_sc01990.1.g00020.1.am.mk, Zpz_sc01993.1.g00050.1.sm.mkhc, Zpz_sc01995.1.g00110.1.sm.mkhc, Zpz_sc01995.1.g00120.1.am.mk, Zpz_sc01996.1.g00040.1.sm.mkhc, Zpz_sc01996.1.g00130.1.am.mk, Zpz_sc01996.1.g00140.1.am.mk, Zpz_sc01998.1.g00030.1.sm.mk, Zpz_sc01999.1.g00070.1.sm.mkhc, Zpz_sc02003.1.g00010.1.am.mk, Zpz_sc02003.1.g00120.1.sm.mkhc,
Zpz_sc02007.1.g00040.1.sm.mkhc, Zpz_sc02009.1.g00070.1.sm.mkhc, Zpz_sc02009.1.g00110.1.sm.mkhc, Zpz_sc02009.1.g00140.1.sm.mk, Zpz_sc02010.1.g00040.1.am.mk, Zpz_sc02012.1.g00010.1.sm.mk, Zpz_sc02012.1.g00020.1.sm.mkhc, Zpz_sc02012.1.g00030.1.sm.mk, Zpz_sc02012.1.g00110.1.sm.mkhc, Zpz_sc02013.1.g00140.1.es.mkhc, Zpz_sc02013.1.g00160.1.am.mkhc, Zpz_sc02013.1.g00190.1.sm.mkhc, Zpz_sc02016.1.g00130.1.sm.mkhc, Zpz_sc02016.1.g00140.1.am.mkhc, Zpz_sc02016.1.g00190.1.sm.mk, Zpz_sc02017.1.g00020.1.sm.mkhc, Zpz_sc02018.1.g00030.1.am.mk, Zpz_sc02020.1.g00010.1.sm.mkhc, Zpz_sc02020.1.g00080.1.es.mkhc, Zpz_sc02021.1.g00050.1.sm.mkhc, Zpz_sc02021.1.g00100.1.es.mkhc, Zpz_sc02024.1.g00030.1.am.mk, Zpz_sc02025.1.g00030.1.am.mk, Zpz_sc02025.1.g00050.1.am.mkhc, Zpz_sc02025.1.g00060.1.am.mk,
Zpz_sc02025.1.g00080.1.sm.mkhc, Zpz_sc02026.1.g00070.1.am.mkhc, Zpz_sc02026.1.g00130.1.sm.mkhc, Zpz_sc02028.1.g00040.1.sm.mk, Zpz_sc02028.1.g00050.1.am.mkhc, Zpz_sc02028.1.g00070.1.am.mk, Zpz_sc02036.1.g00040.1.sm.mkhc, Zpz_sc02036.1.g00070.1.sm.mkhc, Zpz_sc02036.1.g00120.1.sm.mk, Zpz_sc02037.1.g00010.1.sm.mk, Zpz_sc02037.1.g00090.1.sm.mk, Zpz_sc02040.1.g00070.1.sm.mkhc, Zpz_sc02047.1.g00050.1.am.mkhc, Zpz_sc02048.1.g00050.1.sm.mkhc, Zpz_sc02049.1.g00010.1.sm.mk, Zpz_sc02051.1.g00020.1.am.mkhc, Zpz_sc02052.1.g00010.1.am.mk, Zpz_sc02054.1.g00050.1.sm.mk, Zpz_sc02054.1.g00060.1.am.mk, Zpz_sc02054.1.g00100.1.sm.mk, Zpz_sc02056.1.g00020.1.sm.mkhc, Zpz_sc02056.1.g00050.1.sm.mk, Zpz_sc02057.1.g00020.1.sm.mkhc, Zpz_sc02057.1.g00040.1.sm.mk, Zpz_sc02057.1.g00050.1.sm.mk,
Zpz_sc02060.1.g00030.1.sm.mk, Zpz_sc02060.1.g00100.1.sm.mk, Zpz_sc02060.1.g00110.1.sm.mkhc, Zpz_sc02067.1.g00030.1.sm.mkhc, Zpz_sc02068.1.g00070.1.sm.mkhc, Zpz_sc02070.1.g00070.1.sm.mkhc, Zpz_sc02071.1.g00040.1.am.mk, Zpz_sc02071.1.g00050.1.sm.mkhc, Zpz_sc02071.1.g00080.1.am.mkhc, Zpz_sc02072.1.g00100.1.sm.mkhc, Zpz_sc02074.1.g00110.1.sm.mkhc, Zpz_sc02075.1.g00170.1.sm.mkhc, Zpz_sc02075.1.g00180.1.sm.mk, Zpz_sc02078.1.g00010.1.am.mk, Zpz_sc02083.1.g00080.1.sm.mkhc, Zpz_sc02084.1.g00040.1.sm.mkhc, Zpz_sc02084.1.g00050.1.am.mk, Zpz_sc02086.1.g00050.1.am.mk, Zpz_sc02088.1.g00070.1.sm.mk, Zpz_sc02088.1.g00080.1.sm.mk, Zpz_sc02088.1.g00100.1.sm.mkhc, Zpz_sc02088.1.g00160.1.sm.mkhc, Zpz_sc02089.1.g00050.1.sm.mk, Zpz_sc02089.1.g00080.1.sm.mkhc, Zpz_sc02090.1.g00040.1.sm.mkhc,
Zpz_sc02091.1.g00010.1.sm.mkhc, Zpz_sc02091.1.g00020.1.am.mk, Zpz_sc02092.1.g00160.1.am.mk, Zpz_sc02094.1.g00010.1.sm.mk, Zpz_sc02094.1.g00020.1.sm.mkhc, Zpz_sc02095.1.g00140.1.sm.mkhc, Zpz_sc02098.1.g00020.1.sm.mkhc, Zpz_sc02098.1.g00050.1.am.mkhc, Zpz_sc02101.1.g00060.1.am.mk, Zpz_sc02101.1.g00090.1.sm.mk, Zpz_sc02102.1.g00060.1.sm.mkhc, Zpz_sc02102.1.g00070.1.sm.mkhc, Zpz_sc02102.1.g00100.1.sm.mkhc, Zpz_sc02102.1.g00140.1.am.mk, Zpz_sc02106.1.g00120.1.sm.mkhc, Zpz_sc02106.1.g00130.1.am.mk, Zpz_sc02108.1.g00020.1.sm.mkhc, Zpz_sc02108.1.g00030.1.am.mk, Zpz_sc02108.1.g00050.1.am.mkhc, Zpz_sc02108.1.g00060.1.am.mk, Zpz_sc02108.1.g00110.1.sm.mkhc, Zpz_sc02109.1.g00020.1.sm.mkhc, Zpz_sc02109.1.g00030.1.es.mkhc, Zpz_sc02109.1.g00080.1.sm.mkhc, Zpz_sc02110.1.g00160.1.sm.mkhc,
Zpz_sc02111.1.g00070.1.sm.mk, Zpz_sc02111.1.g00100.1.am.mk, Zpz_sc02112.1.g00160.1.sm.mkhc, Zpz_sc02113.1.g00180.1.am.mk, Zpz_sc02116.1.g00080.1.sm.mkhc, Zpz_sc02117.1.g00170.1.am.mk, Zpz_sc02118.1.g00020.1.am.mkhc, Zpz_sc02118.1.g00060.1.sm.mkhc, Zpz_sc02118.1.g00090.1.sm.mkhc, Zpz_sc02118.1.g00100.1.sm.mkhc, Zpz_sc02118.1.g00110.1.sm.mk, Zpz_sc02118.1.g00130.1.sm.mkhc, Zpz_sc02118.1.g00160.1.am.mk, Zpz_sc02118.1.g00180.1.am.mk, Zpz_sc02121.1.g00030.1.am.mkhc, Zpz_sc02121.1.g00060.1.am.mk, Zpz_sc02124.1.g00080.1.sm.mk, Zpz_sc02124.1.g00140.1.sm.mkhc, Zpz_sc02126.1.g00070.1.sm.mkhc, Zpz_sc02127.1.g00050.1.am.mk, Zpz_sc02130.1.g00070.1.sm.mkhc, Zpz_sc02131.1.g00040.1.am.mk, Zpz_sc02131.1.g00070.1.am.mkhc, Zpz_sc02131.1.g00080.1.sm.mk, Zpz_sc02131.1.g00120.1.sm.mk,
Zpz_sc02132.1.g00110.1.sm.mk, Zpz_sc02133.1.g00130.1.sm.mk, Zpz_sc02137.1.g00040.1.sm.mkhc, Zpz_sc02138.1.g00050.1.am.mk, Zpz_sc02144.1.g00170.1.sm.mkhc, Zpz_sc02153.1.g00020.1.sm.mk, Zpz_sc02153.1.g00120.1.sm.mkhc, Zpz_sc02155.1.g00020.1.sm.mkhc, Zpz_sc02155.1.g00080.1.sm.mkhc, Zpz_sc02155.1.g00160.1.sm.mk, Zpz_sc02157.1.g00040.1.sm.mkhc, Zpz_sc02159.1.g00050.1.sm.mkhc, Zpz_sc02159.1.g00120.1.am.mk, Zpz_sc02159.1.g00130.1.sm.mkhc, Zpz_sc02159.1.g00140.1.am.mk, Zpz_sc02161.1.g00020.1.am.mk, Zpz_sc02181.1.g00080.1.am.mk, Zpz_sc02182.1.g00010.1.sm.mkhc, Zpz_sc02182.1.g00090.1.sm.mkhc, Zpz_sc02182.1.g00100.1.sm.mkhc, Zpz_sc02185.1.g00030.1.sm.mkhc, Zpz_sc02185.1.g00050.1.sm.mkhc, Zpz_sc02185.1.g00060.1.sm.mk, Zpz_sc02185.1.g00100.1.sm.mkhc, Zpz_sc02186.1.g00040.1.sm.mkhc,
Zpz_sc02189.1.g00040.1.sm.mkhc, Zpz_sc02189.1.g00070.1.sm.mkhc, Zpz_sc02189.1.g00090.1.am.mk, Zpz_sc02190.1.g00040.1.sm.mkhc, Zpz_sc02197.1.g00080.1.sm.mk, Zpz_sc02201.1.g00050.1.sm.mk, Zpz_sc02202.1.g00040.1.sm.mkhc, Zpz_sc02204.1.g00100.1.sm.mk, Zpz_sc02204.1.g00110.1.sm.mkhc, Zpz_sc02206.1.g00080.1.am.mk, Zpz_sc02206.1.g00100.1.am.mkhc, Zpz_sc02206.1.g00110.1.am.mk, Zpz_sc02207.1.g00030.1.sm.mk, Zpz_sc02207.1.g00040.1.sm.mkhc, Zpz_sc02207.1.g00080.1.am.mk, Zpz_sc02208.1.g00030.1.sm.mk, Zpz_sc02210.1.g00030.1.sm.mkhc, Zpz_sc02210.1.g00050.1.sm.mkhc, Zpz_sc02210.1.g00060.1.sm.mk, Zpz_sc02210.1.g00070.1.sm.mkhc, Zpz_sc02213.1.g00040.1.sm.mk, Zpz_sc02218.1.g00100.1.sm.mkhc, Zpz_sc02219.1.g00030.1.sm.mkhc, Zpz_sc02219.1.g00040.1.sm.mkhc, Zpz_sc02220.1.g00010.1.am.mk,
Zpz_sc02220.1.g00020.1.sm.mk, Zpz_sc02220.1.g00110.1.sm.mk, Zpz_sc02224.1.g00050.1.sm.mkhc, Zpz_sc02224.1.g00060.1.sm.mkhc, Zpz_sc02227.1.g00020.1.sm.mkhc, Zpz_sc02227.1.g00030.1.sm.mkhc, Zpz_sc02227.1.g00040.1.sm.mk, Zpz_sc02228.1.g00030.1.sm.mkhc, Zpz_sc02228.1.g00090.1.am.mk, Zpz_sc02234.1.g00040.1.am.mkhc, Zpz_sc02235.1.g00030.1.sm.mkhc, Zpz_sc02235.1.g00040.1.am.mk, Zpz_sc02235.1.g00120.1.sm.mkhc, Zpz_sc02236.1.g00090.1.am.mk, Zpz_sc02236.1.g00100.1.am.mk, Zpz_sc02237.1.g00040.1.sm.mkhc, Zpz_sc02239.1.g00040.1.am.mk, Zpz_sc02239.1.g00050.1.am.mk, Zpz_sc02239.1.g00060.1.am.mkhc, Zpz_sc02240.1.g00010.1.sm.mk, Zpz_sc02240.1.g00070.1.sm.mk, Zpz_sc02240.1.g00090.1.am.mkhc, Zpz_sc02242.1.g00180.1.sm.mk, Zpz_sc02243.1.g00040.1.am.mkhc, Zpz_sc02245.1.g00020.1.sm.mk,
Zpz_sc02247.1.g00100.1.sm.mkhc, Zpz_sc02250.1.g00030.1.sm.mkhc, Zpz_sc02250.1.g00070.1.am.mkhc, Zpz_sc02250.1.g00110.1.sm.mk, Zpz_sc02252.1.g00130.1.sm.mkhc, Zpz_sc02254.1.g00150.1.am.mk, Zpz_sc02256.1.g00100.1.sm.mkhc, Zpz_sc02257.1.g00080.1.sm.mkhc, Zpz_sc02257.1.g00090.1.sm.mk, Zpz_sc02258.1.g00010.1.am.mk, Zpz_sc02258.1.g00120.1.sm.mkhc, Zpz_sc02259.1.g00020.1.sm.mkhc, Zpz_sc02259.1.g00040.1.am.mk, Zpz_sc02265.1.g00050.1.am.mk, Zpz_sc02267.1.g00030.1.sm.mk, Zpz_sc02273.1.g00010.1.sm.mkhc, Zpz_sc02273.1.g00020.1.am.mk, Zpz_sc02275.1.g00120.1.sm.mk, Zpz_sc02276.1.g00040.1.sm.mk, Zpz_sc02278.1.g00030.1.am.mkhc, Zpz_sc02278.1.g00040.1.sm.mkhc, Zpz_sc02281.1.g00080.1.sm.mk, Zpz_sc02281.1.g00090.1.sm.mkhc, Zpz_sc02281.1.g00100.1.am.mkhc, Zpz_sc02285.1.g00020.1.sm.mkhc,
Zpz_sc02285.1.g00210.1.sm.mkhc, Zpz_sc02291.1.g00030.1.sm.mkhc, Zpz_sc02296.1.g00020.1.am.mk, Zpz_sc02296.1.g00120.1.am.mk, Zpz_sc02298.1.g00100.1.sm.mk, Zpz_sc02300.1.g00060.1.am.mk, Zpz_sc02302.1.g00020.1.sm.mkhc, Zpz_sc02307.1.g00100.1.sm.mkhc, Zpz_sc02307.1.g00110.1.sm.mk, Zpz_sc02307.1.g00170.1.sm.mkhc, Zpz_sc02307.1.g00180.1.sm.mk, Zpz_sc02310.1.g00010.1.sm.mkhc, Zpz_sc02310.1.g00020.1.sm.mkhc, Zpz_sc02312.1.g00020.1.am.mk, Zpz_sc02312.1.g00040.1.sm.mkhc, Zpz_sc02316.1.g00110.1.am.mk, Zpz_sc02321.1.g00030.1.am.mkhc, Zpz_sc02323.1.g00030.1.am.mk, Zpz_sc02327.1.g00020.1.sm.mk, Zpz_sc02329.1.g00030.1.am.mk, Zpz_sc02329.1.g00040.1.sm.mkhc, Zpz_sc02331.1.g00010.1.am.mk, Zpz_sc02333.1.g00030.1.sm.mk, Zpz_sc02333.1.g00040.1.sm.mkhc, Zpz_sc02333.1.g00070.1.sm.mk,
Zpz_sc02333.1.g00110.1.am.mkhc, Zpz_sc02334.1.g00020.1.sm.mkhc, Zpz_sc02336.1.g00110.1.am.mk, Zpz_sc02339.1.g00110.1.sm.mkhc, Zpz_sc02342.1.g00010.1.sm.mkhc, Zpz_sc02342.1.g00020.1.sm.mkhc, Zpz_sc02347.1.g00020.1.am.mkhc, Zpz_sc02348.1.g00050.1.am.mk, Zpz_sc02349.1.g00040.1.sm.mkhc, Zpz_sc02349.1.g00080.1.sm.mkhc, Zpz_sc02349.1.g00140.1.sm.mk, Zpz_sc02354.1.g00010.1.am.mk, Zpz_sc02354.1.g00020.1.sm.mk, Zpz_sc02356.1.g00010.1.sm.mk, Zpz_sc02356.1.g00020.1.am.mk, Zpz_sc02357.1.g00030.1.sm.mk, Zpz_sc02358.1.g00040.1.am.mk, Zpz_sc02359.1.g00090.1.am.mk, Zpz_sc02359.1.g00100.1.sm.mkhc, Zpz_sc02361.1.g00030.1.sm.mk, Zpz_sc02361.1.g00040.1.sm.mkhc, Zpz_sc02361.1.g00080.1.sm.mk, Zpz_sc02362.1.g00140.1.sm.mk, Zpz_sc02363.1.g00090.1.am.mk, Zpz_sc02363.1.g00100.1.sm.mk,
Zpz_sc02364.1.g00020.1.sm.mk, Zpz_sc02364.1.g00050.1.am.mk, Zpz_sc02364.1.g00080.1.am.mk, Zpz_sc02366.1.g00110.1.sm.mkhc, Zpz_sc02369.1.g00050.1.am.mkhc, Zpz_sc02370.1.g00050.1.sm.mkhc, Zpz_sc02370.1.g00090.1.am.mk, Zpz_sc02370.1.g00130.1.am.mk, Zpz_sc02371.1.g00120.1.sm.mkhc, Zpz_sc02372.1.g00020.1.am.mk, Zpz_sc02372.1.g00030.1.sm.mk, Zpz_sc02373.1.g00030.1.sm.mkhc, Zpz_sc02373.1.g00100.1.sm.mkhc, Zpz_sc02375.1.g00040.1.sm.mkhc, Zpz_sc02375.1.g00050.1.sm.mkhc, Zpz_sc02377.1.g00080.1.am.mk, Zpz_sc02378.1.g00010.1.sm.mkhc, Zpz_sc02378.1.g00040.1.am.mk, Zpz_sc02378.1.g00050.1.am.mk, Zpz_sc02386.1.g00010.1.sm.mkhc, Zpz_sc02386.1.g00020.1.sm.mkhc, Zpz_sc02388.1.g00090.1.sm.mk, Zpz_sc02394.1.g00030.1.am.mkhc, Zpz_sc02395.1.g00030.1.am.mkhc, Zpz_sc02395.1.g00050.1.sm.mk,
Zpz_sc02395.1.g00060.1.am.mk, Zpz_sc02395.1.g00070.1.sm.mkhc, Zpz_sc02395.1.g00090.1.am.mk, Zpz_sc02395.1.g00100.1.sm.mkhc, Zpz_sc02398.1.g00010.1.am.mk, Zpz_sc02399.1.g00020.1.am.mk, Zpz_sc02401.1.g00090.1.sm.mkhc, Zpz_sc02402.1.g00040.1.sm.mkhc, Zpz_sc02405.1.g00030.1.am.mk, Zpz_sc02405.1.g00130.1.sm.mk, Zpz_sc02405.1.g00150.1.sm.mk, Zpz_sc02409.1.g00060.1.am.mk, Zpz_sc02409.1.g00150.1.am.mk, Zpz_sc02410.1.g00080.1.sm.mkhc, Zpz_sc02412.1.g00010.1.am.mk, Zpz_sc02412.1.g00020.1.am.mk, Zpz_sc02414.1.g00140.1.am.mk, Zpz_sc02415.1.g00020.1.sm.mkhc, Zpz_sc02416.1.g00070.1.am.mkhc, Zpz_sc02416.1.g00120.1.am.mk, Zpz_sc02416.1.g00160.1.sm.mkhc, Zpz_sc02417.1.g00070.1.sm.mkhc, Zpz_sc02419.1.g00080.1.am.mkhc, Zpz_sc02421.1.g00040.1.sm.mk, Zpz_sc02421.1.g00100.1.am.mk,
Zpz_sc02421.1.g00110.1.am.mk, Zpz_sc02425.1.g00020.1.sm.mk, Zpz_sc02426.1.g00010.1.es.mkhc, Zpz_sc02427.1.g00080.1.sm.mkhc, Zpz_sc02430.1.g00020.1.sm.mkhc, Zpz_sc02434.1.g00030.1.am.mk, Zpz_sc02434.1.g00060.1.sm.mkhc, Zpz_sc02438.1.g00070.1.am.mkhc, Zpz_sc02438.1.g00080.1.am.mk, Zpz_sc02440.1.g00010.1.sm.mk, Zpz_sc02440.1.g00060.1.am.mkhc, Zpz_sc02440.1.g00100.1.am.mk, Zpz_sc02442.1.g00150.1.am.mk, Zpz_sc02443.1.g00150.1.sm.mkhc, Zpz_sc02444.1.g00020.1.sm.mkhc, Zpz_sc02445.1.g00010.1.sm.mk, Zpz_sc02446.1.g00080.1.sm.mkhc, Zpz_sc02446.1.g00090.1.am.mk, Zpz_sc02446.1.g00100.1.sm.mk, Zpz_sc02446.1.g00110.1.am.mk, Zpz_sc02446.1.g00130.1.es.mkhc, Zpz_sc02447.1.g00090.1.am.mk, Zpz_sc02447.1.g00100.1.sm.mk, Zpz_sc02451.1.g00090.1.sm.mkhc, Zpz_sc02452.1.g00020.1.sm.mkhc,
Zpz_sc02452.1.g00040.1.sm.mkhc, Zpz_sc02454.1.g00070.1.sm.mk, Zpz_sc02454.1.g00080.1.sm.mkhc, Zpz_sc02457.1.g00020.1.am.mk, Zpz_sc02457.1.g00090.1.am.mk, Zpz_sc02458.1.g00040.1.sm.mkhc, Zpz_sc02458.1.g00090.1.am.mkhc, Zpz_sc02459.1.g00030.1.am.mk, Zpz_sc02459.1.g00060.1.sm.mk, Zpz_sc02460.1.g00010.1.am.mk, Zpz_sc02463.1.g00080.1.am.mk, Zpz_sc02463.1.g00140.1.sm.mk, Zpz_sc02463.1.g00150.1.sm.mkhc, Zpz_sc02465.1.g00010.1.am.mk, Zpz_sc02465.1.g00020.1.sm.mkhc, Zpz_sc02465.1.g00070.1.sm.mkhc, Zpz_sc02465.1.g00080.1.sm.mkhc, Zpz_sc02466.1.g00050.1.sm.mkhc, Zpz_sc02468.1.g00040.1.am.mk, Zpz_sc02468.1.g00050.1.sm.mkhc, Zpz_sc02470.1.g00060.1.am.mkhc, Zpz_sc02471.1.g00020.1.es.mkhc, Zpz_sc02473.1.g00050.1.am.mk, Zpz_sc02473.1.g00060.1.am.mk, Zpz_sc02477.1.g00090.1.am.mk,
Zpz_sc02477.1.g00100.1.am.mk, Zpz_sc02479.1.g00080.1.sm.mkhc, Zpz_sc02481.1.g00110.1.sm.mk, Zpz_sc02487.1.g00010.1.am.mk, Zpz_sc02487.1.g00110.1.sm.mkhc, Zpz_sc02488.1.g00040.1.am.mk, Zpz_sc02488.1.g00070.1.am.mk, Zpz_sc02489.1.g00020.1.sm.mkhc, Zpz_sc02491.1.g00030.1.sm.mk, Zpz_sc02493.1.g00040.1.am.mk, Zpz_sc02493.1.g00090.1.sm.mkhc, Zpz_sc02493.1.g00100.1.am.mk, Zpz_sc02493.1.g00120.1.sm.mkhc, Zpz_sc02495.1.g00030.1.sm.mkhc, Zpz_sc02495.1.g00050.1.sm.mkhc, Zpz_sc02495.1.g00070.1.sm.mk, Zpz_sc02496.1.g00040.1.sm.mkhc, Zpz_sc02496.1.g00090.1.am.mk, Zpz_sc02497.1.g00100.1.am.mk, Zpz_sc02498.1.g00020.1.am.mk, Zpz_sc02499.1.g00050.1.am.mk, Zpz_sc02505.1.g00090.1.sm.mkhc, Zpz_sc02506.1.g00050.1.sm.mkhc, Zpz_sc02507.1.g00040.1.sm.mkhc, Zpz_sc02508.1.g00080.1.sm.mk,
Zpz_sc02508.1.g00110.1.am.mk, Zpz_sc02508.1.g00130.1.am.mkhc, Zpz_sc02509.1.g00130.1.am.mk, Zpz_sc02514.1.g00020.1.am.mk, Zpz_sc02514.1.g00030.1.am.mk, Zpz_sc02515.1.g00050.1.sm.mkhc, Zpz_sc02515.1.g00070.1.am.mkhc, Zpz_sc02517.1.g00050.1.sm.mk, Zpz_sc02518.1.g00010.1.am.mkhc, Zpz_sc02518.1.g00020.1.sm.mkhc, Zpz_sc02518.1.g00030.1.am.mk, Zpz_sc02522.1.g00040.1.sm.mkhc, Zpz_sc02528.1.g00020.1.sm.mkhc, Zpz_sc02528.1.g00030.1.sm.mkhc, Zpz_sc02529.1.g00030.1.am.mk, Zpz_sc02531.1.g00020.1.am.mk, Zpz_sc02535.1.g00040.1.am.mk, Zpz_sc02535.1.g00060.1.sm.mk, Zpz_sc02539.1.g00060.1.sm.mk, Zpz_sc02540.1.g00010.1.am.mk, Zpz_sc02547.1.g00040.1.sm.mk, Zpz_sc02548.1.g00010.1.sm.mk, Zpz_sc02548.1.g00020.1.am.mk, Zpz_sc02550.1.g00010.1.sm.mkhc, Zpz_sc02550.1.g00020.1.sm.mkhc,
Zpz_sc02550.1.g00030.1.am.mk, Zpz_sc02552.1.g00030.1.sm.mkhc, Zpz_sc02556.1.g00030.1.sm.mk, Zpz_sc02557.1.g00030.1.sm.mkhc, Zpz_sc02558.1.g00060.1.sm.mk, Zpz_sc02560.1.g00040.1.sm.mkhc, Zpz_sc02562.1.g00060.1.sm.mk, Zpz_sc02563.1.g00010.1.sm.mk, Zpz_sc02563.1.g00050.1.sm.mk, Zpz_sc02563.1.g00100.1.sm.mk, Zpz_sc02569.1.g00010.1.am.mk, Zpz_sc02569.1.g00020.1.am.mk, Zpz_sc02569.1.g00130.1.sm.mk, Zpz_sc02571.1.g00020.1.sm.mk, Zpz_sc02572.1.g00010.1.sm.mkhc, Zpz_sc02572.1.g00080.1.am.mkhc, Zpz_sc02584.1.g00030.1.sm.mkhc, Zpz_sc02584.1.g00070.1.sm.mkhc, Zpz_sc02587.1.g00090.1.sm.mk, Zpz_sc02588.1.g00030.1.am.mk, Zpz_sc02588.1.g00040.1.sm.mk, Zpz_sc02590.1.g00030.1.sm.mkhc, Zpz_sc02592.1.g00020.1.am.mkhc, Zpz_sc02593.1.g00120.1.am.mk, Zpz_sc02594.1.g00090.1.sm.mkhc,
Zpz_sc02597.1.g00060.1.am.mk, Zpz_sc02597.1.g00070.1.sm.mk, Zpz_sc02597.1.g00090.1.am.mk, Zpz_sc02606.1.g00070.1.sm.mkhc, Zpz_sc02607.1.g00050.1.sm.mkhc, Zpz_sc02610.1.g00110.1.sm.mkhc, Zpz_sc02611.1.g00010.1.am.mk, Zpz_sc02612.1.g00040.1.sm.mk, Zpz_sc02614.1.g00030.1.am.mkhc, Zpz_sc02615.1.g00070.1.sm.mk, Zpz_sc02615.1.g00080.1.am.mk, Zpz_sc02617.1.g00030.1.sm.mkhc, Zpz_sc02617.1.g00050.1.sm.mk, Zpz_sc02620.1.g00020.1.sm.mkhc, Zpz_sc02620.1.g00030.1.sm.mkhc, Zpz_sc02621.1.g00060.1.am.mk, Zpz_sc02621.1.g00070.1.am.mk, Zpz_sc02621.1.g00080.1.sm.mkhc, Zpz_sc02627.1.g00040.1.sm.mkhc, Zpz_sc02627.1.g00060.1.sm.mkhc, Zpz_sc02627.1.g00070.1.sm.mkhc, Zpz_sc02628.1.g00020.1.sm.mk, Zpz_sc02629.1.g00030.1.sm.mkhc, Zpz_sc02629.1.g00070.1.sm.mkhc, Zpz_sc02630.1.g00010.1.sm.mkhc,
Zpz_sc02633.1.g00020.1.am.mk, Zpz_sc02633.1.g00030.1.am.mk, Zpz_sc02633.1.g00040.1.sm.mkhc, Zpz_sc02633.1.g00050.1.sm.mk, Zpz_sc02634.1.g00010.1.sm.mk, Zpz_sc02634.1.g00050.1.am.mk, Zpz_sc02636.1.g00090.1.sm.mk, Zpz_sc02636.1.g00110.1.am.mk, Zpz_sc02637.1.g00060.1.am.mk, Zpz_sc02647.1.g00110.1.sm.mkhc, Zpz_sc02647.1.g00120.1.sm.mk, Zpz_sc02651.1.g00040.1.sm.mkhc, Zpz_sc02651.1.g00060.1.am.mk, Zpz_sc02655.1.g00110.1.sm.mk, Zpz_sc02664.1.g00020.1.sm.mk, Zpz_sc02664.1.g00040.1.am.mkhc, Zpz_sc02666.1.g00040.1.am.mk, Zpz_sc02670.1.g00030.1.sm.mkhc, Zpz_sc02670.1.g00080.1.sm.mkhc, Zpz_sc02676.1.g00030.1.am.mk, Zpz_sc02676.1.g00060.1.am.mkhc, Zpz_sc02676.1.g00070.1.sm.mk, Zpz_sc02676.1.g00100.1.sm.mk, Zpz_sc02676.1.g00130.1.sm.mkhc, Zpz_sc02677.1.g00050.1.am.mk,
Zpz_sc02677.1.g00060.1.sm.mkhc, Zpz_sc02678.1.g00090.1.sm.mk, Zpz_sc02679.1.g00050.1.am.mk, Zpz_sc02679.1.g00090.1.am.mk, Zpz_sc02679.1.g00100.1.sm.mk, Zpz_sc02680.1.g00100.1.am.mkhc, Zpz_sc02680.1.g00110.1.am.mk, Zpz_sc02681.1.g00070.1.sm.mkhc, Zpz_sc02681.1.g00100.1.am.mk, Zpz_sc02686.1.g00050.1.sm.mkhc, Zpz_sc02686.1.g00090.1.am.mk, Zpz_sc02688.1.g00070.1.sm.mkhc, Zpz_sc02692.1.g00050.1.sm.mkhc, Zpz_sc02693.1.g00100.1.sm.mk, Zpz_sc02694.1.g00090.1.am.mk, Zpz_sc02694.1.g00100.1.am.mk, Zpz_sc02695.1.g00040.1.am.mk, Zpz_sc02699.1.g00020.1.sm.mk, Zpz_sc02705.1.g00080.1.sm.mkhc, Zpz_sc02705.1.g00110.1.sm.mk, Zpz_sc02713.1.g00060.1.am.mk, Zpz_sc02716.1.g00030.1.sm.mk, Zpz_sc02717.1.g00010.1.am.mk, Zpz_sc02717.1.g00020.1.sm.mkhc, Zpz_sc02717.1.g00040.1.am.mk,
Zpz_sc02720.1.g00050.1.sm.mk, Zpz_sc02720.1.g00080.1.am.mk, Zpz_sc02722.1.g00030.1.am.mkhc, Zpz_sc02722.1.g00100.1.sm.mkhc, Zpz_sc02725.1.g00050.1.sm.mk, Zpz_sc02731.1.g00050.1.sm.mkhc, Zpz_sc02733.1.g00020.1.am.mkhc, Zpz_sc02733.1.g00040.1.sm.mk, Zpz_sc02734.1.g00070.1.am.mk, Zpz_sc02734.1.g00080.1.am.mk, Zpz_sc02735.1.g00040.1.sm.mkhc, Zpz_sc02735.1.g00050.1.am.mkhc, Zpz_sc02743.1.g00050.1.am.mk, Zpz_sc02750.1.g00010.1.sm.mkhc, Zpz_sc02754.1.g00020.1.sm.mkhc, Zpz_sc02757.1.g00030.1.sm.mk, Zpz_sc02757.1.g00060.1.am.mk, Zpz_sc02758.1.g00040.1.sm.mkhc, Zpz_sc02761.1.g00030.1.sm.mkhc, Zpz_sc02763.1.g00030.1.sm.mkhc, Zpz_sc02763.1.g00040.1.sm.mk, Zpz_sc02764.1.g00030.1.am.mk, Zpz_sc02764.1.g00050.1.sm.mkhc, Zpz_sc02768.1.g00010.1.sm.mkhc, Zpz_sc02768.1.g00040.1.am.mkhc
